One subsystem of Path2Models BMID000000141339, a genome-scale metabolic model of Anolis carolinensis: 13 reactions and 9 genes.
The model assigns no subsystems; reactions are grouped by the KEGG pathway of their KEGG reaction, so a group may be only a fragment of its pathway. Arrows are two-way because the pipeline did not curate directions.

1. Pyridoxamine-5'-phosphate:oxygen oxidoreductase (deaminating), EC 1.4.3.5
   H2O + pyridoxamine 5'-phosphate(1-) + dioxygen <=> NH4(+) + pyridoxal 5'-phosphate + hydrogen peroxide  (intracellular)
   Genes: pnpo

2. Pyridoxamine:oxygen oxidoreductase (deaminating), EC 1.4.3.5
   H2O + dioxygen + pyridoxaminium(1+) <=> NH4(+) + hydrogen peroxide + pyridoxal  (intracellular)
   Genes: pnpo

3. pyridoxal:oxygen 4-oxidoreductase, EC 1.2.3.1, 1.2.3.8
   H2O + pyridoxal + dioxygen <=> H(+) + 4-pyridoxate + hydrogen peroxide  (intracellular)
   Genes: LOC100565091 or LOC100565481 or LOC100565681 or LOC100565879

4. pyridoxal-5'-phosphate phosphohydrolase, EC 3.1.3.74
   pyridoxal + phosphate <=> pyridoxal 5'-phosphate + H2O  (intracellular)
   Genes: phospho2 or pdxp or pdxk

5. ATP:pyridoxal 5'-phosphotransferase, EC 2.7.1.35
   H(+) + pyridoxal 5'-phosphate + ADP <=> ATP + pyridoxal  (intracellular)
   Genes: pdxk or phospho2 or pdxp

6. Pyridoxine:oxygen oxidoreductase (deaminating), EC 1.1.3.12, 1.4.3.5
   dioxygen + pyridoxine <=> hydrogen peroxide + pyridoxal  (intracellular)
   Genes: pnpo

7. Pyridoxine:NADP+ 4-oxidoreductase, EC 1.1.1.65
   H(+) + pyridoxal + NADPH <=> pyridoxine + NADP(+)  (intracellular)
   Genes: pnpo

8. pyridoxine-5'-phosphate phosphohydrolase, EC 3.1.3.74
   H2O + pyridoxine 5'-phosphate(2-) <=> pyridoxine + phosphate  (intracellular)
   Genes: phospho2 or pdxp or pdxk

9. ATP:pyridoxine 5'-phosphotransferase, EC 2.7.1.-, 2.7.1.35
   H(+) + pyridoxine 5'-phosphate(2-) + ADP <=> ATP + pyridoxine  (intracellular)
   Genes: pdxk or phospho2 or pdxp

10. Pyridoxine 5-phosphate:oxygen oxidoreductase, EC 1.4.3.5
   dioxygen + pyridoxine 5'-phosphate(2-) <=> pyridoxal 5'-phosphate + hydrogen peroxide  (intracellular)
   Genes: pnpo

11. pyridoxamine-5'-phosphate phosphohydrolase, EC 3.1.3.74
   H2O + pyridoxamine 5'-phosphate(1-) <=> pyridoxaminium(1+) + phosphate  (intracellular)
   Genes: phospho2 or pdxp or pdxk

12. ATP:pyridoxal 5'-phosphotransferase, EC 2.7.1.35
   H(+) + pyridoxamine 5'-phosphate(1-) + ADP <=> ATP + pyridoxaminium(1+)  (intracellular)
   Genes: pdxk or phospho2 or pdxp

13. O-Phospho-4-hydroxy-L-threonine:2-oxoglutarate aminotransferase, EC 2.6.1.52
   2-oxoglutarate + 4-(phosphonooxy)-L-threonine <=> (R)-3-hydroxy-2-oxo-4-(phosphonatoooxy)butanoate + L-glutamate  (intracellular)
   Genes: psat1

Subsystem: Vitamin B6 metabolism